Cell cycle organisation > organelle division > plastid division > peptidoglycan system > UDP-N-acetylmuramic acid pentapeptide formation
Oryza alta, MapMan bin assignment (PLAZA 5.0)

Identifier: 13.6.1.8.2
Parent bin: Cell cycle organisation > organelle division > plastid division > peptidoglycan system
Child terms with annotated genes: Cell cycle organisation > organelle division > plastid division > peptidoglycan system > UDP-N-acetylmuramic acid pentapeptide formation > enzyme MurE (2); Cell cycle organisation > organelle division > plastid division > peptidoglycan system > UDP-N-acetylmuramic acid pentapeptide formation > D-alanine:D-alanine ligase (DDL) (1)

Cell cycle organisation > organelle division > plastid division > peptidoglycan system > UDP-N-acetylmuramic acid pentapeptide formation > enzyme MurE (2):
GWHGAZTO009667, GWHGAZTO061969

Cell cycle organisation > organelle division > plastid division > peptidoglycan system > UDP-N-acetylmuramic acid pentapeptide formation > D-alanine:D-alanine ligase (DDL) (1):
- GWHGAZTO093168
